1-deoxy-D-xylulose 5-phosphate biosynthesis in Brevundimonas abyssalis TAR-001

Class: Metabolic intermediate biosynthesis. Proteins placed by automatic annotation (unreviewed entries).

Sub-pathway: 1-deoxy-D-xylulose 5-phosphate from D-glyceraldehyde 3-phosphate and pyruvate
Step 1 of 1: 1-deoxy-D-xylulose-5-phosphate synthase (EC 2.2.1.7). Genes: dxs (MBEBAB_1515, A0A8E0NBI3)
  D-glyceraldehyde 3-phosphate + pyruvate + H(+) = 1-deoxy-D-xylulose 5-phosphate + CO2 [RHEA:12605]
